Organism: Aerophototrophica crusticola. Proteins placed by automatic annotation (unreviewed entries).

Sub-pathway: XMP from IMP
Step 1 of 1: IMP dehydrogenase (EC 1.1.1.205). Genes: guaB (HHL28_08075, A0A858R6N0)
  IMP + NAD(+) + H2O = XMP + NADH + H(+) [RHEA:11708]

Pathway: XMP biosynthesis via de novo pathway (purine metabolism) in Aerophototrophica crusticola.
